Mycolic acid biosynthesis in Spongiactinospora gelatinilytica

Class: Lipid metabolism. Proteins placed by automatic annotation (unreviewed entries).

Member: enoyl-[acyl-carrier-protein] reductase (NADH) (EC 1.3.1.9). Genes: C1I98_24770 (A0A2W2FQS0)
  a 2,3-saturated acyl-[ACP] + NAD(+) = a (2E)-enoyl-[ACP] + NADH + H(+) [RHEA:10240]
